ecModel_batch (Yeast-Species-GEMs, ec_Kluyveromyces_lactis_GEM): Reactions with no subsystem (part 16 of 17)
Organism: Kluyveromyces lactis
3409 reactions and 647 genes.

- ergosteryl palmitoleate [lipid particle] -> ergosteryl palmitoleate [endoplasmic reticulum membrane]. ergosteryl palmitoleate transport, ER membrane-lipid particle (reversible), no gene assigned.
- ergosteryl oleate [endoplasmic reticulum membrane] -> ergosteryl oleate [lipid particle]. ergosteryl oleate transport, ER membrane-lipid particle, no gene assigned.
- ergosteryl oleate [lipid particle] -> ergosteryl oleate [endoplasmic reticulum membrane]. ergosteryl oleate transport, ER membrane-lipid particle (reversible), no gene assigned.
- episteryl palmitoleate [endoplasmic reticulum membrane] -> episteryl palmitoleate [lipid particle]. episteryl palmitoleate transport, ER membrane-lipid particle, no gene assigned.
- episteryl palmitoleate [lipid particle] -> episteryl palmitoleate [endoplasmic reticulum membrane]. episteryl palmitoleate transport, ER membrane-lipid particle (reversible), no gene assigned.
- episteryl oleate [endoplasmic reticulum membrane] -> episteryl oleate [lipid particle]. episteryl oleate transport, ER membrane-lipid particle, no gene assigned.
- episteryl oleate [lipid particle] -> episteryl oleate [endoplasmic reticulum membrane]. episteryl oleate transport, ER membrane-lipid particle (reversible), no gene assigned.
- fecosteryl palmitoleate [endoplasmic reticulum membrane] -> fecosteryl palmitoleate [lipid particle]. fecosteryl palmitoleate transport, ER membrane-lipid particle, no gene assigned.
- fecosteryl palmitoleate [lipid particle] -> fecosteryl palmitoleate [endoplasmic reticulum membrane]. fecosteryl palmitoleate transport, ER membrane-lipid particle (reversible), no gene assigned.
- fecosteryl oleate [endoplasmic reticulum membrane] -> fecosteryl oleate [lipid particle]. fecosteryl oleate transport, ER membrane-lipid particle, no gene assigned.
- fecosteryl oleate [lipid particle] -> fecosteryl oleate [endoplasmic reticulum membrane]. fecosteryl oleate transport, ER membrane-lipid particle (reversible), no gene assigned.
- lanosteryl palmitoleate [endoplasmic reticulum membrane] -> lanosteryl palmitoleate [lipid particle]. lanosteryl palmitoleate transport, ER membrane-lipid particle, no gene assigned.
- lanosteryl palmitoleate [lipid particle] -> lanosteryl palmitoleate [endoplasmic reticulum membrane]. lanosteryl palmitoleate transport, ER membrane-lipid particle (reversible), no gene assigned.
- lanosteryl oleate [endoplasmic reticulum membrane] -> lanosteryl oleate [lipid particle]. lanosteryl oleate transport, ER membrane-lipid particle, no gene assigned.
- lanosteryl oleate [lipid particle] -> lanosteryl oleate [endoplasmic reticulum membrane]. lanosteryl oleate transport, ER membrane-lipid particle (reversible), no gene assigned.
- zymosteryl palmitoleate [endoplasmic reticulum membrane] -> zymosteryl palmitoleate [lipid particle]. zymosteryl palmitoleate transport, ER membrane-lipid particle, no gene assigned.
- zymosteryl palmitoleate [lipid particle] -> zymosteryl palmitoleate [endoplasmic reticulum membrane]. zymosteryl palmitoleate transport, ER membrane-lipid particle (reversible), no gene assigned.
- zymosteryl palmitoleate [endoplasmic reticulum membrane] -> zymosteryl palmitoleate [cell envelope]. zymosteryl palmitoleate transport, ER membrane-cell envelope, no gene assigned.
- zymosteryl palmitoleate [cell envelope] -> zymosteryl palmitoleate [endoplasmic reticulum membrane]. zymosteryl palmitoleate transport, ER membrane-cell envelope (reversible), no gene assigned.
- zymosteryl oleate [endoplasmic reticulum membrane] -> zymosteryl oleate [lipid particle]. zymosteryl oleate transport, ER membrane-lipid particle, no gene assigned.
- zymosteryl oleate [lipid particle] -> zymosteryl oleate [endoplasmic reticulum membrane]. zymosteryl oleate transport, ER membrane-lipid particle (reversible), no gene assigned.
- zymosteryl oleate [endoplasmic reticulum membrane] -> zymosteryl oleate [cell envelope]. zymosteryl oleate transport, ER membrane-cell envelope, no gene assigned.
- zymosteryl oleate [cell envelope] -> zymosteryl oleate [endoplasmic reticulum membrane]. zymosteryl oleate transport, ER membrane-cell envelope (reversible), no gene assigned.
- phosphatidylethanolamine (1-16:0, 2-16:1) [endoplasmic reticulum membrane] -> phosphatidylethanolamine (1-16:0, 2-16:1) [lipid particle]. phosphatidylethanolamine (1-16:0, 2-16:1) transport, ER membrane-lipid particle, no gene assigned.
- phosphatidylethanolamine (1-16:0, 2-16:1) [lipid particle] -> phosphatidylethanolamine (1-16:0, 2-16:1) [endoplasmic reticulum membrane]. phosphatidylethanolamine (1-16:0, 2-16:1) transport, ER membrane-lipid particle (reversible), no gene assigned.
- phosphatidylethanolamine (1-16:0, 2-16:1) [endoplasmic reticulum membrane] -> phosphatidylethanolamine (1-16:0, 2-16:1) [cell envelope]. phosphatidylethanolamine (1-16:0, 2-16:1) transport, ER membrane-cell envelope, encoded by DRS2.
- phosphatidylethanolamine (1-16:0, 2-16:1) [cell envelope] -> phosphatidylethanolamine (1-16:0, 2-16:1) [endoplasmic reticulum membrane]. phosphatidylethanolamine (1-16:0, 2-16:1) transport, ER membrane-cell envelope (reversible), encoded by DRS2.
- phosphatidylethanolamine (1-16:0, 2-16:1) [endoplasmic reticulum membrane] -> phosphatidylethanolamine (1-16:0, 2-16:1) [mitochondrial membrane]. phosphatidylethanolamine (1-16:0, 2-16:1) transport, mitochondrial membrane-ER membrane (reversible), no gene assigned.
- phosphatidylethanolamine (1-16:0, 2-16:1) [mitochondrial membrane] -> phosphatidylethanolamine (1-16:0, 2-16:1) [endoplasmic reticulum membrane]. phosphatidylethanolamine (1-16:0, 2-16:1) transport, mitochondrial membrane-ER membrane, no gene assigned.
- phosphatidylethanolamine (1-16:0, 2-16:1) [endoplasmic reticulum membrane] -> phosphatidylethanolamine (1-16:0, 2-16:1) [Golgi membrane]. phosphatidylethanolamine (1-16:0, 2-16:1) transport, Golgi membrane-ER membrane (reversible), encoded by DRS2.
- phosphatidylethanolamine (1-16:0, 2-16:1) [Golgi membrane] -> phosphatidylethanolamine (1-16:0, 2-16:1) [endoplasmic reticulum membrane]. phosphatidylethanolamine (1-16:0, 2-16:1) transport, Golgi membrane-ER membrane, encoded by DRS2.
- phosphatidylethanolamine (1-16:0, 2-16:1) [endoplasmic reticulum membrane] -> phosphatidylethanolamine (1-16:0, 2-16:1) [vacuolar membrane]. phosphatidylethanolamine (1-16:0, 2-16:1) transport, vacuolar membrane-ER membrane (reversible), no gene assigned.
- phosphatidylethanolamine (1-16:0, 2-16:1) [vacuolar membrane] -> phosphatidylethanolamine (1-16:0, 2-16:1) [endoplasmic reticulum membrane]. phosphatidylethanolamine (1-16:0, 2-16:1) transport, vacuolar membrane-ER membrane, no gene assigned.
- phosphatidylethanolamine (1-16:1, 2-16:1) [endoplasmic reticulum membrane] -> phosphatidylethanolamine (1-16:1, 2-16:1) [lipid particle]. phosphatidylethanolamine (1-16:1, 2-16:1) transport, ER membrane-lipid particle, no gene assigned.
- phosphatidylethanolamine (1-16:1, 2-16:1) [lipid particle] -> phosphatidylethanolamine (1-16:1, 2-16:1) [endoplasmic reticulum membrane]. phosphatidylethanolamine (1-16:1, 2-16:1) transport, ER membrane-lipid particle (reversible), no gene assigned.
- phosphatidylethanolamine (1-16:1, 2-16:1) [endoplasmic reticulum membrane] -> phosphatidylethanolamine (1-16:1, 2-16:1) [cell envelope]. phosphatidylethanolamine (1-16:1, 2-16:1) transport, ER membrane-cell envelope, encoded by DRS2.
- phosphatidylethanolamine (1-16:1, 2-16:1) [cell envelope] -> phosphatidylethanolamine (1-16:1, 2-16:1) [endoplasmic reticulum membrane]. phosphatidylethanolamine (1-16:1, 2-16:1) transport, ER membrane-cell envelope (reversible), encoded by DRS2.
- phosphatidylethanolamine (1-16:1, 2-16:1) [endoplasmic reticulum membrane] -> phosphatidylethanolamine (1-16:1, 2-16:1) [mitochondrial membrane]. phosphatidylethanolamine (1-16:1, 2-16:1) transport, mitochondrial membrane-ER membrane (reversible), no gene assigned.
- phosphatidylethanolamine (1-16:1, 2-16:1) [mitochondrial membrane] -> phosphatidylethanolamine (1-16:1, 2-16:1) [endoplasmic reticulum membrane]. phosphatidylethanolamine (1-16:1, 2-16:1) transport, mitochondrial membrane-ER membrane, no gene assigned.
- phosphatidylethanolamine (1-16:1, 2-16:1) [endoplasmic reticulum membrane] -> phosphatidylethanolamine (1-16:1, 2-16:1) [Golgi membrane]. phosphatidylethanolamine (1-16:1, 2-16:1) transport, Golgi membrane-ER membrane (reversible), encoded by DRS2.
- phosphatidylethanolamine (1-16:1, 2-16:1) [Golgi membrane] -> phosphatidylethanolamine (1-16:1, 2-16:1) [endoplasmic reticulum membrane]. phosphatidylethanolamine (1-16:1, 2-16:1) transport, Golgi membrane-ER membrane, encoded by DRS2.
- phosphatidylethanolamine (1-16:1, 2-16:1) [endoplasmic reticulum membrane] -> phosphatidylethanolamine (1-16:1, 2-16:1) [vacuolar membrane]. phosphatidylethanolamine (1-16:1, 2-16:1) transport, vacuolar membrane-ER membrane (reversible), no gene assigned.
- phosphatidylethanolamine (1-16:1, 2-16:1) [vacuolar membrane] -> phosphatidylethanolamine (1-16:1, 2-16:1) [endoplasmic reticulum membrane]. phosphatidylethanolamine (1-16:1, 2-16:1) transport, vacuolar membrane-ER membrane, no gene assigned.
- phosphatidylethanolamine (1-18:0, 2-16:1) [endoplasmic reticulum membrane] -> phosphatidylethanolamine (1-18:0, 2-16:1) [lipid particle]. phosphatidylethanolamine (1-18:0, 2-16:1) transport, ER membrane-lipid particle, no gene assigned.
- phosphatidylethanolamine (1-18:0, 2-16:1) [lipid particle] -> phosphatidylethanolamine (1-18:0, 2-16:1) [endoplasmic reticulum membrane]. phosphatidylethanolamine (1-18:0, 2-16:1) transport, ER membrane-lipid particle (reversible), no gene assigned.
- phosphatidylethanolamine (1-18:0, 2-16:1) [endoplasmic reticulum membrane] -> phosphatidylethanolamine (1-18:0, 2-16:1) [cell envelope]. phosphatidylethanolamine (1-18:0, 2-16:1) transport, ER membrane-cell envelope, encoded by DRS2.
- phosphatidylethanolamine (1-18:0, 2-16:1) [cell envelope] -> phosphatidylethanolamine (1-18:0, 2-16:1) [endoplasmic reticulum membrane]. phosphatidylethanolamine (1-18:0, 2-16:1) transport, ER membrane-cell envelope (reversible), encoded by DRS2.
- phosphatidylethanolamine (1-18:0, 2-16:1) [endoplasmic reticulum membrane] -> phosphatidylethanolamine (1-18:0, 2-16:1) [mitochondrial membrane]. phosphatidylethanolamine (1-18:0, 2-16:1) transport, mitochondrial membrane-ER membrane (reversible), no gene assigned.
- phosphatidylethanolamine (1-18:0, 2-16:1) [mitochondrial membrane] -> phosphatidylethanolamine (1-18:0, 2-16:1) [endoplasmic reticulum membrane]. phosphatidylethanolamine (1-18:0, 2-16:1) transport, mitochondrial membrane-ER membrane, no gene assigned.
- phosphatidylethanolamine (1-18:0, 2-16:1) [endoplasmic reticulum membrane] -> phosphatidylethanolamine (1-18:0, 2-16:1) [Golgi membrane]. phosphatidylethanolamine (1-18:0, 2-16:1) transport, Golgi membrane-ER membrane (reversible), encoded by DRS2.
- phosphatidylethanolamine (1-18:0, 2-16:1) [Golgi membrane] -> phosphatidylethanolamine (1-18:0, 2-16:1) [endoplasmic reticulum membrane]. phosphatidylethanolamine (1-18:0, 2-16:1) transport, Golgi membrane-ER membrane, encoded by DRS2.
- phosphatidylethanolamine (1-18:0, 2-16:1) [endoplasmic reticulum membrane] -> phosphatidylethanolamine (1-18:0, 2-16:1) [vacuolar membrane]. phosphatidylethanolamine (1-18:0, 2-16:1) transport, vacuolar membrane-ER membrane (reversible), no gene assigned.
- phosphatidylethanolamine (1-18:0, 2-16:1) [vacuolar membrane] -> phosphatidylethanolamine (1-18:0, 2-16:1) [endoplasmic reticulum membrane]. phosphatidylethanolamine (1-18:0, 2-16:1) transport, vacuolar membrane-ER membrane, no gene assigned.
- phosphatidylethanolamine (1-18:1, 2-16:1) [endoplasmic reticulum membrane] -> phosphatidylethanolamine (1-18:1, 2-16:1) [lipid particle]. phosphatidylethanolamine (1-18:1, 2-16:1) transport, ER membrane-lipid particle, no gene assigned.
- phosphatidylethanolamine (1-18:1, 2-16:1) [lipid particle] -> phosphatidylethanolamine (1-18:1, 2-16:1) [endoplasmic reticulum membrane]. phosphatidylethanolamine (1-18:1, 2-16:1) transport, ER membrane-lipid particle (reversible), no gene assigned.
- phosphatidylethanolamine (1-18:1, 2-16:1) [endoplasmic reticulum membrane] -> phosphatidylethanolamine (1-18:1, 2-16:1) [cell envelope]. phosphatidylethanolamine (1-18:1, 2-16:1) transport, ER membrane-cell envelope, encoded by DRS2.
- phosphatidylethanolamine (1-18:1, 2-16:1) [cell envelope] -> phosphatidylethanolamine (1-18:1, 2-16:1) [endoplasmic reticulum membrane]. phosphatidylethanolamine (1-18:1, 2-16:1) transport, ER membrane-cell envelope (reversible), encoded by DRS2.
- phosphatidylethanolamine (1-18:1, 2-16:1) [endoplasmic reticulum membrane] -> phosphatidylethanolamine (1-18:1, 2-16:1) [mitochondrial membrane]. phosphatidylethanolamine (1-18:1, 2-16:1) transport, mitochondrial membrane-ER membrane (reversible), no gene assigned.
- phosphatidylethanolamine (1-18:1, 2-16:1) [mitochondrial membrane] -> phosphatidylethanolamine (1-18:1, 2-16:1) [endoplasmic reticulum membrane]. phosphatidylethanolamine (1-18:1, 2-16:1) transport, mitochondrial membrane-ER membrane, no gene assigned.
- phosphatidylethanolamine (1-18:1, 2-16:1) [endoplasmic reticulum membrane] -> phosphatidylethanolamine (1-18:1, 2-16:1) [Golgi membrane]. phosphatidylethanolamine (1-18:1, 2-16:1) transport, Golgi membrane-ER membrane (reversible), encoded by DRS2.
- phosphatidylethanolamine (1-18:1, 2-16:1) [Golgi membrane] -> phosphatidylethanolamine (1-18:1, 2-16:1) [endoplasmic reticulum membrane]. phosphatidylethanolamine (1-18:1, 2-16:1) transport, Golgi membrane-ER membrane, encoded by DRS2.
- phosphatidylethanolamine (1-18:1, 2-16:1) [endoplasmic reticulum membrane] -> phosphatidylethanolamine (1-18:1, 2-16:1) [vacuolar membrane]. phosphatidylethanolamine (1-18:1, 2-16:1) transport, vacuolar membrane-ER membrane (reversible), no gene assigned.
- phosphatidylethanolamine (1-18:1, 2-16:1) [vacuolar membrane] -> phosphatidylethanolamine (1-18:1, 2-16:1) [endoplasmic reticulum membrane]. phosphatidylethanolamine (1-18:1, 2-16:1) transport, vacuolar membrane-ER membrane, no gene assigned.
- phosphatidylethanolamine (1-16:0, 2-18:1) [endoplasmic reticulum membrane] -> phosphatidylethanolamine (1-16:0, 2-18:1) [lipid particle]. phosphatidylethanolamine (1-16:0, 2-18:1) transport, ER membrane-lipid particle, no gene assigned.
- phosphatidylethanolamine (1-16:0, 2-18:1) [lipid particle] -> phosphatidylethanolamine (1-16:0, 2-18:1) [endoplasmic reticulum membrane]. phosphatidylethanolamine (1-16:0, 2-18:1) transport, ER membrane-lipid particle (reversible), no gene assigned.
- phosphatidylethanolamine (1-16:0, 2-18:1) [endoplasmic reticulum membrane] -> phosphatidylethanolamine (1-16:0, 2-18:1) [cell envelope]. phosphatidylethanolamine (1-16:0, 2-18:1) transport, ER membrane-cell envelope, encoded by DRS2.
- phosphatidylethanolamine (1-16:0, 2-18:1) [cell envelope] -> phosphatidylethanolamine (1-16:0, 2-18:1) [endoplasmic reticulum membrane]. phosphatidylethanolamine (1-16:0, 2-18:1) transport, ER membrane-cell envelope (reversible), encoded by DRS2.
- phosphatidylethanolamine (1-16:0, 2-18:1) [endoplasmic reticulum membrane] -> phosphatidylethanolamine (1-16:0, 2-18:1) [mitochondrial membrane]. phosphatidylethanolamine (1-16:0, 2-18:1) transport, mitochondrial membrane-ER membrane (reversible), no gene assigned.
- phosphatidylethanolamine (1-16:0, 2-18:1) [mitochondrial membrane] -> phosphatidylethanolamine (1-16:0, 2-18:1) [endoplasmic reticulum membrane]. phosphatidylethanolamine (1-16:0, 2-18:1) transport, mitochondrial membrane-ER membrane, no gene assigned.
- phosphatidylethanolamine (1-16:0, 2-18:1) [endoplasmic reticulum membrane] -> phosphatidylethanolamine (1-16:0, 2-18:1) [Golgi membrane]. phosphatidylethanolamine (1-16:0, 2-18:1) transport, Golgi membrane-ER membrane (reversible), encoded by DRS2.
- phosphatidylethanolamine (1-16:0, 2-18:1) [Golgi membrane] -> phosphatidylethanolamine (1-16:0, 2-18:1) [endoplasmic reticulum membrane]. phosphatidylethanolamine (1-16:0, 2-18:1) transport, Golgi membrane-ER membrane, encoded by DRS2.
- phosphatidylethanolamine (1-16:0, 2-18:1) [endoplasmic reticulum membrane] -> phosphatidylethanolamine (1-16:0, 2-18:1) [vacuolar membrane]. phosphatidylethanolamine (1-16:0, 2-18:1) transport, vacuolar membrane-ER membrane (reversible), no gene assigned.
- phosphatidylethanolamine (1-16:0, 2-18:1) [vacuolar membrane] -> phosphatidylethanolamine (1-16:0, 2-18:1) [endoplasmic reticulum membrane]. phosphatidylethanolamine (1-16:0, 2-18:1) transport, vacuolar membrane-ER membrane, no gene assigned.
- phosphatidylethanolamine (1-16:1, 2-18:1) [endoplasmic reticulum membrane] -> phosphatidylethanolamine (1-16:1, 2-18:1) [lipid particle]. phosphatidylethanolamine (1-16:1, 2-18:1) transport, ER membrane-lipid particle, no gene assigned.
- phosphatidylethanolamine (1-16:1, 2-18:1) [lipid particle] -> phosphatidylethanolamine (1-16:1, 2-18:1) [endoplasmic reticulum membrane]. phosphatidylethanolamine (1-16:1, 2-18:1) transport, ER membrane-lipid particle (reversible), no gene assigned.
- phosphatidylethanolamine (1-16:1, 2-18:1) [endoplasmic reticulum membrane] -> phosphatidylethanolamine (1-16:1, 2-18:1) [cell envelope]. phosphatidylethanolamine (1-16:1, 2-18:1) transport, ER membrane-cell envelope, encoded by DRS2.
- phosphatidylethanolamine (1-16:1, 2-18:1) [cell envelope] -> phosphatidylethanolamine (1-16:1, 2-18:1) [endoplasmic reticulum membrane]. phosphatidylethanolamine (1-16:1, 2-18:1) transport, ER membrane-cell envelope (reversible), encoded by DRS2.
- phosphatidylethanolamine (1-16:1, 2-18:1) [endoplasmic reticulum membrane] -> phosphatidylethanolamine (1-16:1, 2-18:1) [mitochondrial membrane]. phosphatidylethanolamine (1-16:1, 2-18:1) transport, mitochondrial membrane-ER membrane (reversible), no gene assigned.
- phosphatidylethanolamine (1-16:1, 2-18:1) [mitochondrial membrane] -> phosphatidylethanolamine (1-16:1, 2-18:1) [endoplasmic reticulum membrane]. phosphatidylethanolamine (1-16:1, 2-18:1) transport, mitochondrial membrane-ER membrane, no gene assigned.
- phosphatidylethanolamine (1-16:1, 2-18:1) [endoplasmic reticulum membrane] -> phosphatidylethanolamine (1-16:1, 2-18:1) [Golgi membrane]. phosphatidylethanolamine (1-16:1, 2-18:1) transport, Golgi membrane-ER membrane (reversible), encoded by DRS2.
- phosphatidylethanolamine (1-16:1, 2-18:1) [Golgi membrane] -> phosphatidylethanolamine (1-16:1, 2-18:1) [endoplasmic reticulum membrane]. phosphatidylethanolamine (1-16:1, 2-18:1) transport, Golgi membrane-ER membrane, encoded by DRS2.
- phosphatidylethanolamine (1-16:1, 2-18:1) [endoplasmic reticulum membrane] -> phosphatidylethanolamine (1-16:1, 2-18:1) [vacuolar membrane]. phosphatidylethanolamine (1-16:1, 2-18:1) transport, vacuolar membrane-ER membrane (reversible), no gene assigned.
- phosphatidylethanolamine (1-16:1, 2-18:1) [vacuolar membrane] -> phosphatidylethanolamine (1-16:1, 2-18:1) [endoplasmic reticulum membrane]. phosphatidylethanolamine (1-16:1, 2-18:1) transport, vacuolar membrane-ER membrane, no gene assigned.
- phosphatidylethanolamine (1-18:0, 2-18:1) [endoplasmic reticulum membrane] -> phosphatidylethanolamine (1-18:0, 2-18:1) [lipid particle]. phosphatidylethanolamine (1-18:0, 2-18:1) transport, ER membrane-lipid particle, no gene assigned.
- phosphatidylethanolamine (1-18:0, 2-18:1) [lipid particle] -> phosphatidylethanolamine (1-18:0, 2-18:1) [endoplasmic reticulum membrane]. phosphatidylethanolamine (1-18:0, 2-18:1) transport, ER membrane-lipid particle (reversible), no gene assigned.
- phosphatidylethanolamine (1-18:0, 2-18:1) [endoplasmic reticulum membrane] -> phosphatidylethanolamine (1-18:0, 2-18:1) [cell envelope]. phosphatidylethanolamine (1-18:0, 2-18:1) transport, ER membrane-cell envelope, encoded by DRS2.
- phosphatidylethanolamine (1-18:0, 2-18:1) [cell envelope] -> phosphatidylethanolamine (1-18:0, 2-18:1) [endoplasmic reticulum membrane]. phosphatidylethanolamine (1-18:0, 2-18:1) transport, ER membrane-cell envelope (reversible), encoded by DRS2.
- phosphatidylethanolamine (1-18:0, 2-18:1) [endoplasmic reticulum membrane] -> phosphatidylethanolamine (1-18:0, 2-18:1) [mitochondrial membrane]. phosphatidylethanolamine (1-18:0, 2-18:1) transport, mitochondrial membrane-ER membrane (reversible), no gene assigned.
- phosphatidylethanolamine (1-18:0, 2-18:1) [mitochondrial membrane] -> phosphatidylethanolamine (1-18:0, 2-18:1) [endoplasmic reticulum membrane]. phosphatidylethanolamine (1-18:0, 2-18:1) transport, mitochondrial membrane-ER membrane, no gene assigned.
- phosphatidylethanolamine (1-18:0, 2-18:1) [endoplasmic reticulum membrane] -> phosphatidylethanolamine (1-18:0, 2-18:1) [Golgi membrane]. phosphatidylethanolamine (1-18:0, 2-18:1) transport, Golgi membrane-ER membrane (reversible), encoded by DRS2.
- phosphatidylethanolamine (1-18:0, 2-18:1) [Golgi membrane] -> phosphatidylethanolamine (1-18:0, 2-18:1) [endoplasmic reticulum membrane]. phosphatidylethanolamine (1-18:0, 2-18:1) transport, Golgi membrane-ER membrane, encoded by DRS2.
- phosphatidylethanolamine (1-18:0, 2-18:1) [endoplasmic reticulum membrane] -> phosphatidylethanolamine (1-18:0, 2-18:1) [vacuolar membrane]. phosphatidylethanolamine (1-18:0, 2-18:1) transport, vacuolar membrane-ER membrane (reversible), no gene assigned.
- phosphatidylethanolamine (1-18:0, 2-18:1) [vacuolar membrane] -> phosphatidylethanolamine (1-18:0, 2-18:1) [endoplasmic reticulum membrane]. phosphatidylethanolamine (1-18:0, 2-18:1) transport, vacuolar membrane-ER membrane, no gene assigned.
- phosphatidylethanolamine (1-18:1, 2-18:1) [endoplasmic reticulum membrane] -> phosphatidylethanolamine (1-18:1, 2-18:1) [lipid particle]. phosphatidylethanolamine (1-18:1, 2-18:1) transport, ER membrane-lipid particle, no gene assigned.
- phosphatidylethanolamine (1-18:1, 2-18:1) [lipid particle] -> phosphatidylethanolamine (1-18:1, 2-18:1) [endoplasmic reticulum membrane]. phosphatidylethanolamine (1-18:1, 2-18:1) transport, ER membrane-lipid particle (reversible), no gene assigned.
- phosphatidylethanolamine (1-18:1, 2-18:1) [endoplasmic reticulum membrane] -> phosphatidylethanolamine (1-18:1, 2-18:1) [cell envelope]. phosphatidylethanolamine (1-18:1, 2-18:1) transport, ER membrane-cell envelope, encoded by DRS2.
- phosphatidylethanolamine (1-18:1, 2-18:1) [cell envelope] -> phosphatidylethanolamine (1-18:1, 2-18:1) [endoplasmic reticulum membrane]. phosphatidylethanolamine (1-18:1, 2-18:1) transport, ER membrane-cell envelope (reversible), encoded by DRS2.
- phosphatidylethanolamine (1-18:1, 2-18:1) [endoplasmic reticulum membrane] -> phosphatidylethanolamine (1-18:1, 2-18:1) [mitochondrial membrane]. phosphatidylethanolamine (1-18:1, 2-18:1) transport, mitochondrial membrane-ER membrane (reversible), no gene assigned.
- phosphatidylethanolamine (1-18:1, 2-18:1) [mitochondrial membrane] -> phosphatidylethanolamine (1-18:1, 2-18:1) [endoplasmic reticulum membrane]. phosphatidylethanolamine (1-18:1, 2-18:1) transport, mitochondrial membrane-ER membrane, no gene assigned.
- phosphatidylethanolamine (1-18:1, 2-18:1) [endoplasmic reticulum membrane] -> phosphatidylethanolamine (1-18:1, 2-18:1) [Golgi membrane]. phosphatidylethanolamine (1-18:1, 2-18:1) transport, Golgi membrane-ER membrane (reversible), encoded by DRS2.
- phosphatidylethanolamine (1-18:1, 2-18:1) [Golgi membrane] -> phosphatidylethanolamine (1-18:1, 2-18:1) [endoplasmic reticulum membrane]. phosphatidylethanolamine (1-18:1, 2-18:1) transport, Golgi membrane-ER membrane, encoded by DRS2.
- phosphatidylethanolamine (1-18:1, 2-18:1) [endoplasmic reticulum membrane] -> phosphatidylethanolamine (1-18:1, 2-18:1) [vacuolar membrane]. phosphatidylethanolamine (1-18:1, 2-18:1) transport, vacuolar membrane-ER membrane (reversible), no gene assigned.
- phosphatidylethanolamine (1-18:1, 2-18:1) [vacuolar membrane] -> phosphatidylethanolamine (1-18:1, 2-18:1) [endoplasmic reticulum membrane]. phosphatidylethanolamine (1-18:1, 2-18:1) transport, vacuolar membrane-ER membrane, no gene assigned.
- 1-acylglycerophosphocholine (16:0) [endoplasmic reticulum membrane] -> 1-acylglycerophosphocholine (16:0) [lipid particle]. 1-acylglycerophosphocholine (16:0) transport, ER membrane-lipid particle, no gene assigned.
- 1-acylglycerophosphocholine (16:0) [lipid particle] -> 1-acylglycerophosphocholine (16:0) [endoplasmic reticulum membrane]. 1-acylglycerophosphocholine (16:0) transport, ER membrane-lipid particle (reversible), no gene assigned.
- 1-acylglycerophosphocholine (16:1) [endoplasmic reticulum membrane] -> 1-acylglycerophosphocholine (16:1) [lipid particle]. 1-acylglycerophosphocholine (16:1) transport, ER membrane-lipid particle, no gene assigned.
- 1-acylglycerophosphocholine (16:1) [lipid particle] -> 1-acylglycerophosphocholine (16:1) [endoplasmic reticulum membrane]. 1-acylglycerophosphocholine (16:1) transport, ER membrane-lipid particle (reversible), no gene assigned.
- 1-acylglycerophosphocholine (18:0) [endoplasmic reticulum membrane] -> 1-acylglycerophosphocholine (18:0) [lipid particle]. 1-acylglycerophosphocholine (18:0) transport, ER membrane-lipid particle, no gene assigned.
- 1-acylglycerophosphocholine (18:0) [lipid particle] -> 1-acylglycerophosphocholine (18:0) [endoplasmic reticulum membrane]. 1-acylglycerophosphocholine (18:0) transport, ER membrane-lipid particle (reversible), no gene assigned.
- 1-acylglycerophosphocholine (18:1) [endoplasmic reticulum membrane] -> 1-acylglycerophosphocholine (18:1) [lipid particle]. 1-acylglycerophosphocholine (18:1) transport, ER membrane-lipid particle, no gene assigned.
- 1-acylglycerophosphocholine (18:1) [lipid particle] -> 1-acylglycerophosphocholine (18:1) [endoplasmic reticulum membrane]. 1-acylglycerophosphocholine (18:1) transport, ER membrane-lipid particle (reversible), no gene assigned.
- 1-acylglycerophosphoethanolamine (16:0) [endoplasmic reticulum membrane] -> 1-acylglycerophosphoethanolamine (16:0) [lipid particle]. 1-acylglycerophosphoethanolamine (16:0) transport, ER membrane-lipid particle, no gene assigned.
- 1-acylglycerophosphoethanolamine (16:0) [lipid particle] -> 1-acylglycerophosphoethanolamine (16:0) [endoplasmic reticulum membrane]. 1-acylglycerophosphoethanolamine (16:0) transport, ER membrane-lipid particle (reversible), no gene assigned.
- 1-acylglycerophosphoethanolamine (16:1) [endoplasmic reticulum membrane] -> 1-acylglycerophosphoethanolamine (16:1) [lipid particle]. 1-acylglycerophosphoethanolamine (16:1) transport, ER membrane-lipid particle, no gene assigned.
- 1-acylglycerophosphoethanolamine (16:1) [lipid particle] -> 1-acylglycerophosphoethanolamine (16:1) [endoplasmic reticulum membrane]. 1-acylglycerophosphoethanolamine (16:1) transport, ER membrane-lipid particle (reversible), no gene assigned.
- 1-acylglycerophosphoethanolamine (18:0) [endoplasmic reticulum membrane] -> 1-acylglycerophosphoethanolamine (18:0) [lipid particle]. 1-acylglycerophosphoethanolamine (18:0) transport, ER membrane-lipid particle, no gene assigned.
- 1-acylglycerophosphoethanolamine (18:0) [lipid particle] -> 1-acylglycerophosphoethanolamine (18:0) [endoplasmic reticulum membrane]. 1-acylglycerophosphoethanolamine (18:0) transport, ER membrane-lipid particle (reversible), no gene assigned.
- 1-acylglycerophosphoethanolamine (18:1) [endoplasmic reticulum membrane] -> 1-acylglycerophosphoethanolamine (18:1) [lipid particle]. 1-acylglycerophosphoethanolamine (18:1) transport, ER membrane-lipid particle, no gene assigned.
- 1-acylglycerophosphoethanolamine (18:1) [lipid particle] -> 1-acylglycerophosphoethanolamine (18:1) [endoplasmic reticulum membrane]. 1-acylglycerophosphoethanolamine (18:1) transport, ER membrane-lipid particle (reversible), no gene assigned.
- 0.527012 Ala-tRNA(Ala) + 0.184592 Arg-tRNA(Arg) + 0.11682 Asn-tRNA(Asn) + 0.341731 Asp-tRNA(Asp) + 0.00758126 Cys-tRNA(Cys) + 0.12107 Gln-tRNA(Gln) + 0.34667 Glu-tRNA(Glu) + 0.333575 Gly-tRNA(Gly) + 0.0761572 His-tRNA(His) + 0.22135 Ile-tRNA(Ile) + 0.340467 Leu-tRNA(Leu) + 0.328751 Lys-tRNA(Lys) + 0.0582379 Met-tRNA(Met) + 0.153808 Phe-tRNA(Phe) + 0.189187 Pro-tRNA(Pro) + 0.212964 Ser-tRNA(Ser) + 0.219857 Thr-tRNA(Thr) + 0.0326224 Trp-tRNA(Trp) + 0.117165 Tyr-tRNA(Tyr) + 0.30394 Val-tRNA(Val) -> 0.527012 tRNA(Ala) + 0.184592 tRNA(Arg) + 0.11682 tRNA(Asn) + 0.341731 tRNA(Asp) + 0.00758126 tRNA(Cys) + 0.12107 tRNA(Gln) + 0.34667 tRNA(Glu) + 0.333575 tRNA(Gly) + 0.0761572 tRNA(His) + 0.22135 tRNA(Ile) + 0.340467 tRNA(Leu) + 0.328751 tRNA(Lys) + 0.0582379 tRNA(Met) + 0.153808 tRNA(Phe) + 0.189187 tRNA(Pro) + 0.212964 tRNA(Ser) + 0.219857 tRNA(Thr) + 0.0326224 tRNA(Trp) + 0.117165 tRNA(Tyr) + 0.30394 tRNA(Val) + protein in the cytoplasm. protein pseudoreaction, no gene assigned.
- H+ + tRNA(Arg) + L-Arginyl-protein -> Arg-tRNA(Arg) + Protein in the cytoplasm. L-arginyl-tRNA(Arg):protein arginyltransferase (reversible) (EC 2.3.2.8), encoded by ATE1.
- Arg-tRNA(Arg) + Protein -> H+ + tRNA(Arg) + L-Arginyl-protein in the cytoplasm. L-arginyl-tRNA(Arg):protein arginyltransferase (EC 2.3.2.8), encoded by ATE1.
- (R)-acetoin + NAD -> H+ + NADH + diacetyl in the cytoplasm. (R)-Acetoin:NAD+ oxidoreductase (EC 1.1.1.303), encoded by KLLA0_F00506g.
- H+ + NADH + diacetyl -> (R)-acetoin + NAD in the cytoplasm. (R)-Acetoin:NAD+ oxidoreductase (reversible) (EC 1.1.1.303), encoded by KLLA0_F00506g.
- (R)-acetoin [cytoplasm] + H+ [cytoplasm] -> H+ [nucleus] + (R)-acetoin [nucleus]. (R)-acetoin transport, no gene assigned.
- NAD [nucleus] + (R)-acetoin [nucleus] -> H+ [cytoplasm] + diacetyl [nucleus] + NADH [nucleus]. Probable diacetyl reductase [(R)-acetoin forming] 2 (EC 1.1.1.303), encoded by KLLA0_F00506g.
- H+ [cytoplasm] + diacetyl [nucleus] + NADH [nucleus] -> NAD [nucleus] + (R)-acetoin [nucleus]. Probable diacetyl reductase [(R)-acetoin forming] 2 (EC 1.1.1.303) (reversible), encoded by KLLA0_F00506g.
- H+ [nucleus] + (R)-acetoin [nucleus] -> (R)-acetoin [cytoplasm] + H+ [cytoplasm]. (R)-acetoin transport (reversible), no gene assigned.
- H2O + ADP-D-ribose 1''-phosphate -> phosphate + ADP-ribose in the cytoplasm. ADP-ribose 1''-phosphate phosphatase (EC 3.1.3.84) (EC 3.2.2.-) ([Protein ADP-ribosylglutamate] hydrolase), encoded by YMR087W.
- H2O + ADP-ribose -> AMP + 2 H+ + D-ribofuranose 5-phosphate in the cytoplasm. ADP-ribose pyrophosphatase (EC 3.6.1.13) (ADP-ribose diphosphatase) (ADP-ribose phosphohydrolase) (Adenosine diphosphoribose pyrophosphatase) (ADPR-PPase), encoded by YSA1.
- AMP + 2 H+ + D-ribofuranose 5-phosphate -> H2O + ADP-ribose in the cytoplasm. ADP-ribose pyrophosphatase (EC 3.6.1.13) (ADP-ribose diphosphatase) (ADP-ribose phosphohydrolase) (Adenosine diphosphoribose pyrophosphatase) (ADPR-PPase) (reversible), encoded by YSA1.
- ADP-ribose [cytoplasm] -> ADP-ribose [nucleus]. ADP-ribose transport, no gene assigned.
- ADP-ribose [nucleus] -> ADP-ribose [cytoplasm]. ADP-ribose transport (reversible), no gene assigned.
- phosphate + ADP-ribose -> H2O + ADP-D-ribose 1''-phosphate in the cytoplasm. ADP-ribose 1''-phosphate phosphatase (EC 3.1.3.84) (EC 3.2.2.-) ([Protein ADP-ribosylglutamate] hydrolase) (reversible), encoded by YMR087W.
- cholesterol [endoplasmic reticulum] -> cholesterol [endoplasmic reticulum membrane]. Probable ATP-dependent permease, encoded by ADP1.
- cholesterol [endoplasmic reticulum membrane] -> cholesterol [endoplasmic reticulum]. Probable ATP-dependent permease (reversible), encoded by ADP1.
- NAD + 3-chlorobenzyl alcohol -> H+ + NADH + 3-chlorobenzaldehyde in the cytoplasm. Putative aryl-alcohol dehydrogenase AAD3 (EC 1.1.1.-), encoded by AAD4 or AAD10 or AAD14 or KLLA0_F19360g.
- H+ + NADH + 3-chlorobenzaldehyde -> NAD + 3-chlorobenzyl alcohol in the cytoplasm. Putative aryl-alcohol dehydrogenase AAD3 (EC 1.1.1.-) (reversible), encoded by AAD4 or AAD10 or AAD14 or KLLA0_F19360g.
- NAD + 3-hydroxybenzyl alcohol -> H+ + NADH + 3-hydroxybenzaldehyde in the cytoplasm. Putative aryl-alcohol dehydrogenase AAD3 (EC 1.1.1.-), encoded by AAD4 or AAD10 or AAD14 or KLLA0_F19360g.
- H+ + NADH + 3-hydroxybenzaldehyde -> NAD + 3-hydroxybenzyl alcohol in the cytoplasm. Putative aryl-alcohol dehydrogenase AAD3 (EC 1.1.1.-) (reversible), encoded by AAD4 or AAD10 or AAD14 or KLLA0_F19360g.
- NAD + 3-methylbenzyl alcohol -> H+ + NADH + 3-methylbenzaldehyde in the cytoplasm. Putative aryl-alcohol dehydrogenase AAD3 (EC 1.1.1.-), encoded by AAD4 or AAD10 or AAD14 or KLLA0_F19360g.
- H+ + NADH + 3-methylbenzaldehyde -> NAD + 3-methylbenzyl alcohol in the cytoplasm. Putative aryl-alcohol dehydrogenase AAD3 (EC 1.1.1.-) (reversible), encoded by AAD4 or AAD10 or AAD14 or KLLA0_F19360g.
- NAD + 4-isopropylbenzyl alcohol -> H+ + NADH + p-cumic aldehyde in the cytoplasm. Putative aryl-alcohol dehydrogenase AAD3 (EC 1.1.1.-), encoded by AAD4 or AAD10 or AAD14 or KLLA0_F19360g.
- H+ + NADH + p-cumic aldehyde -> NAD + 4-isopropylbenzyl alcohol in the cytoplasm. Putative aryl-alcohol dehydrogenase AAD3 (EC 1.1.1.-) (reversible), encoded by AAD4 or AAD10 or AAD14 or KLLA0_F19360g.
- NAD + 4-methylbenzyl alcohol -> H+ + NADH + 4-methylbenzaldehyde in the cytoplasm. Putative aryl-alcohol dehydrogenase AAD3 (EC 1.1.1.-), encoded by AAD4 or AAD10 or AAD14 or KLLA0_F19360g.
- H+ + NADH + 4-methylbenzaldehyde -> NAD + 4-methylbenzyl alcohol in the cytoplasm. Putative aryl-alcohol dehydrogenase AAD3 (EC 1.1.1.-) (reversible), encoded by AAD4 or AAD10 or AAD14 or KLLA0_F19360g.
- NAD + benzyl alcohol -> H+ + NADH + benzaldehyde in the cytoplasm. Benzyl alcohol:NAD+ oxidoreductase (EC 1.1.1.-), encoded by AAD4 or AAD10 or AAD14 or KLLA0_F19360g.
- H+ + NADH + benzaldehyde -> NAD + benzyl alcohol in the cytoplasm. Benzyl alcohol:NAD+ oxidoreductase (reversible) (EC 1.1.1.-), encoded by AAD4 or AAD10 or AAD14 or KLLA0_F19360g.
- 4a-Hydroxytetrahydrobiopterin -> H2O + Dihydrobiopterin in the mitochondrion. 4a-hydroxytetrahydrobiopterin hydro-lyase (EC 4.2.1.96), encoded by YHL018W.
- H2O + Dihydrobiopterin -> 4a-Hydroxytetrahydrobiopterin in the mitochondrion. 4a-hydroxytetrahydrobiopterin hydro-lyase (reversible) (EC 4.2.1.96), encoded by YHL018W.
- H2O + 2-deoxy-D-glucose 6-phosphate -> phosphate + 2-deoxy-D-glucose in the cytoplasm. 2-Deoxy-D-glucose 6-phosphate phosphohydrolase (EC 3.1.3.68), encoded by DOG2 or DOG1.
- phosphate + 2-deoxy-D-glucose -> H2O + 2-deoxy-D-glucose 6-phosphate in the cytoplasm. 2-Deoxy-D-glucose 6-phosphate phosphohydrolase (reversible) (EC 3.1.3.68), encoded by DOG2 or DOG1.
- Zn(2+) [cytoplasm] -> Zn(2+) [endoplasmic reticulum]. Zinc transporter YKE4, encoded by YKE4.
- Zn(2+) [endoplasmic reticulum] -> Zn(2+) [cytoplasm]. Zinc transporter YKE4 (reversible), encoded by YKE4.
- H+ [cytoplasm] + Zn(2+) [cytoplasm] -> H+ [extracellular] + Zn(2+) [extracellular]. Zn(2+) transport (reversible), encoded by ZRT1 or ZRT2.
- H+ [extracellular] + Zn(2+) [extracellular] -> H+ [cytoplasm] + Zn(2+) [cytoplasm]. Zn(2+) transport, encoded by ZRT1 or ZRT2.
- Zn(2+) [mitochondrion] -> Zn(2+) [vacuole]. Zinc transporter YKE4, encoded by KLLA0_F08723g or COT1.
- Zn(2+) [vacuole] -> Zn(2+) [mitochondrion]. Zinc transporter YKE4 (reversible), encoded by KLLA0_F08723g or COT1.
- ATP [cytoplasm] + H2O [cytoplasm] + sterols [extracellular] -> ADP [cytoplasm] + H+ [cytoplasm] + phosphate [cytoplasm] + sterols [cytoplasm]. Broad-range acid phosphatase DET1 (EC 3.1.3.-) (Decreased ergosterol transport protein 1), encoded by DET1 or KLLA0_C04477g.
- ADP [cytoplasm] + H+ [cytoplasm] + phosphate [cytoplasm] + sterols [cytoplasm] -> ATP [cytoplasm] + H2O [cytoplasm] + sterols [extracellular]. Broad-range acid phosphatase DET1 (EC 3.1.3.-) (Decreased ergosterol transport protein 1) (reversible), encoded by DET1 or KLLA0_C04477g.
- Acyl-CoA + 1-acyl-sn-glycerol 3-phosphate -> CoA + 1,2-diacyl-sn-glycerol 3-phosphate in the endoplasmic reticulum. acyl-CoA:sn-glycerol-3-phosphate 1-O-acyltransferase (EC 2.3.1.51), encoded by ICT1.
- CoA + 1,2-diacyl-sn-glycerol 3-phosphate -> Acyl-CoA + 1-acyl-sn-glycerol 3-phosphate in the endoplasmic reticulum. acyl-CoA:sn-glycerol-3-phosphate 1-O-acyltransferase (reversible) (EC 2.3.1.51), encoded by ICT1.
- H+ + H2O + 8-oxo-dGTP -> diphosphate + 8-oxo-dGMP in the peroxisome. 8-oxo-dGTP diphosphohydrolase (EC 3.6.1.55), encoded by PCD1.
- diphosphate + 8-oxo-dGMP -> H+ + H2O + 8-oxo-dGTP in the peroxisome. 8-oxo-dGTP diphosphohydrolase (reversible) (EC 3.6.1.55), encoded by PCD1.